Organism: Canis lupus familiaris
Source: Rat Genome Database Pathway Ontology annotations
Evidence codes: ISO sequence orthology

Genes annotated directly (5):
- SLC22A6 (solute carrier family 22 member 6): ISO PMID:9228014
- SLCO4C1 (solute carrier organic anion transporter family member 4C1): ISO PMID:14993604
- SLCO4A1 (solute carrier organic anion transporter family member 4A1): ISO PMID:11316767
- SLC22A7 (solute carrier family 22 member 7): ISO PMID:9650585
- SLCO1C1 (solute carrier organic anion transporter family member 1C1): ISO PMID:11981753

Pathway: multispecific organic anion transporter mediated transport pathway
Those metabolic reactions involved in the the elimination of a variety of endogenous anionic substances, xenobiotics and their metabolites from the body, mediated by families of multi-specific transporters.
Identifier: PW:0000383
Parent terms: is a transport pathway for the elimination of drugs, endogenous or exogenous compounds and metabolites; is a organic anion transport pathway
